Carbon fixation in photosynthetic organisms in Flavonifractor sp. 2789STDY5834931 / Clostridiales bacterium CCNA10 (metagenomic species pangenome msp_0342)
Subsystem of Gut microbiome atlas model msp_0342, a genome-scale metabolic model of Flavonifractor sp. 2789STDY5834931 / Clostridiales bacterium CCNA10 (metagenomic species pangenome msp_0342). It holds 3 reactions.
The model file names no subsystems; reactions are grouped by the subsystem or pathway that their identifiers have in BiGG, VMH, KEGG or MetaCyc, so a group may be only a fragment of its pathway.

- Phosphate + H+ + D-fructose-6-phosphate → H2O + Acetylphosphate + D-Erythrose4-phosphate in the cytosol. D-Fructose-6-phosphate D-erythrose-4-phosphate-lyase (EC 4.1.2.9, 4.1.2.22), no gene assigned.
- D-fructose-6-phosphate + Glyceraldehyde3-phosphate ⇌ D-Xylulose5-phosphate + D-Erythrose4-phosphate in the cytosol. D-Fructose 6-phosphate:D-glyceraldehyde-3-phosphate glycolaldehyde (EC 2.2.1.1), no gene assigned.
- Sedoheptulose 1,7-bisphosphate ⇌ Glycerone-phosphate + D-Erythrose4-phosphate in the cytosol. Sedoheptulose 1,7-bisphosphate D-glyceraldehyde-3-phosphate-lyase (EC 4.1.2.13), no gene assigned.